One subsystem of Corynebacterium-Pseudopelargi (paromita98/RECONSTRUCTION-OF-GENOME-SCALE-METABOLIC-MODEL), a genome-scale metabolic model of Corynebacterium pseudopelargi: 4 reactions and 1 gene.

1. 1D-myo-inositol-3-phosphate lyase (isomerizing), EC 5.5.1.4
   D-glucose-6-phosphate <-> Inositol 3-phosphate  (cytosol)
   Genes: NZ_CP033898_1_2079958_2078885

2. 1D-myo-inositol-3-phosphate lyase (isomerizing), EC 5.5.1.4
   6-O-phosphonato-alpha-D-glucopyranose <-> Inositol 3-phosphate  (cytosol)
   Genes: NZ_CP033898_1_2079958_2078885

3. 1D-myo-inositol-3-phosphate lyase (isomerizing), EC 5.5.1.4
   beta-D-Glucose 6-phosphate <-> Inositol 3-phosphate  (cytosol)
   Genes: NZ_CP033898_1_2079958_2078885

4. myo-Inositol Synthesis, EC 5.5.1.4
   H2O + D-glucose-6-phosphate -> Phosphate + L-Inositol  (cytosol)
   Genes: NZ_CP033898_1_2079958_2078885

Subsystem: di-myo-inositol phosphate biosynthesis